Glutathione metabolism - Clostridium cadaveris
KEGG pathway ccaa00480
Organism: Clostridium cadaveris (Prokaryotes > Bacteria > Clostridia > Clostridium)
Genes are placed on KEGG's reference pathway by orthology. The organism may not use every step.
Class: Metabolism > Metabolism of other amino acids

[Reactions]
- Glutathione => Glutathione disulfide. Hydrogen peroxide + 2 Glutathione <=> Glutathione disulfide + 2 H2O (R00274, EC 1.11.1.9). Catalysed by glutathione peroxidase: KQH81_03955.
- Cys-Gly => Glycine + L-Cysteine. Cys-Gly + H2O <=> L-Cysteine + Glycine (R00899, EC 3.4.11.1, 3.4.13.-). Catalysed by leucyl aminopeptidase: KQH81_16100; dipeptidase D: KQH81_01640, KQH81_13040.
- R-S-Cysteinylglycine => S-Substituted L-cysteine + Glycine. R-S-Cysteinylglycine + H2O <=> S-Substituted L-cysteine + Glycine (R04951, EC 3.4.11.1, 3.4.13.-). Catalysed by leucyl aminopeptidase: KQH81_16100; dipeptidase D: KQH81_01640, KQH81_13040.

[Other genes on the map]
- [EC:3.4.13.-]
